Transport, Inner Membrane in Paenibacillus larvae subsp larvae ATCC 9545
Subsystem of EMBL GEMs Paenibacillus larvae subsp larvae ATCC 9545, a genome-scale metabolic model of Paenibacillus larvae subsp larvae ATCC 9545. It holds 93 reactions and 38 genes.
The model file names no subsystems; reactions are grouped by the subsystem or pathway that their identifiers have in BiGG, VMH, KEGG or MetaCyc, so a group may be only a fragment of its pathway.

reaction | equation | compartment | EC | gene rule | PMID
1,2 diacylglycerol transport via flipping (periplasm to cytoplasm, n-C14:1) | 1,2-Diacyl-sn-glycerol (ditetradec-7-enoyl, n-C14:1) [periplasm] -> 1,2-Diacyl-sn-glycerol (ditetradec-7-enoyl, n-C14:1) [cytosol] | several | - | - | -
1,2 diacylglycerol transport via flipping (periplasm to cytoplasm, n-C16:1) | 1,2-Diacyl-sn-glycerol (dihexadec-9-enoyl, n-C16:1) [periplasm] -> 1,2-Diacyl-sn-glycerol (dihexadec-9-enoyl, n-C16:1) [cytosol] | several | - | - | -
2-Acyl-sn-glycero-3-phosphatidate (n-C14:0) transporter via facilitated diffusion (periplasm) | 2-tetradecanoyl-sn-glycerol 3-phosphate [periplasm] -> 2-tetradecanoyl-sn-glycerol 3-phosphate [cytosol] | several | - | - | -
2-Acyl-sn-glycero-3-phosphoethanolamine (n-C12:0) transporter via facilitated diffusion (periplasm) | 2-Acyl-sn-glycero-3-phosphoethanolamine (n-C12:0) [periplasm] -> 2-Acyl-sn-glycero-3-phosphoethanolamine (n-C12:0) [cytosol] | several | - | - | -
2-Acyl-sn-glycero-3-phosphoethanolamine (n-C14:0) transporter via facilitated diffusion (periplasm) | 2-Acyl-sn-glycero-3-phosphoethanolamine (n-C14:0) [periplasm] -> 2-Acyl-sn-glycero-3-phosphoethanolamine (n-C14:0) [cytosol] | several | - | - | -
2-Acyl-sn-glycero-3-phosphoethanolamine (n-C14:1) transporter via facilitated diffusion (periplasm) | 2-Acyl-sn-glycero-3-phosphoethanolamine (n-C14:1) [periplasm] -> 2-Acyl-sn-glycero-3-phosphoethanolamine (n-C14:1) [cytosol] | several | - | - | -
2-Acyl-sn-glycero-3-phosphoethanolamine (n-C16:0) transporter via facilitated diffusion (periplasm) | 2-Acyl-sn-glycero-3-phosphoethanolamine (n-C16:0) [periplasm] -> 2-Acyl-sn-glycero-3-phosphoethanolamine (n-C16:0) [cytosol] | several | - | - | -
2-Acyl-sn-glycero-3-phosphoethanolamine (n-C18:0) transporter via facilitated diffusion (periplasm) | 2-Acyl-sn-glycero-3-phosphoethanolamine (n-C18:0) [periplasm] -> 2-Acyl-sn-glycero-3-phosphoethanolamine (n-C18:0) [cytosol] | several | - | - | -
2-Acyl-sn-glycero-3-phosphoethanolamine (n-C18:1) transporter via facilitated diffusion (periplasm) | 2-Acyl-sn-glycero-3-phosphoethanolamine (n-C18:1) [periplasm] -> 2-Acyl-sn-glycero-3-phosphoethanolamine (n-C18:1) [cytosol] | several | - | - | -
2-Acyl-sn-glycero-3-phosphoglycerol (n-C12:0) transporter via facilitated diffusion (periplasm) | 2-Acyl-sn-glycero-3-phosphoglycerol (n-C12:0) [periplasm] -> 2-Acyl-sn-glycero-3-phosphoglycerol (n-C12:0) [cytosol] | several | - | - | -
2-Acyl-sn-glycero-3-phosphoglycerol (n-C16:0) transporter via facilitated diffusion (periplasm) | 2-Acyl-sn-glycero-3-phosphoglycerol (n-C16:0) [periplasm] -> 2-Acyl-sn-glycero-3-phosphoglycerol (n-C16:0) [cytosol] | several | - | - | -
2-Acyl-sn-glycero-3-phosphoglycerol (n-C16:1) transporter via facilitated diffusion (periplasm) | 2-Acyl-sn-glycero-3-phosphoglycerol (n-C16:1) [periplasm] -> 2-Acyl-sn-glycero-3-phosphoglycerol (n-C16:1) [cytosol] | several | - | - | -
2-Acyl-sn-glycero-3-phosphoglycerol (n-C18:0) transporter via facilitated diffusion (periplasm) | 2-Acyl-sn-glycero-3-phosphoglycerol (n-C18:0) [periplasm] -> 2-Acyl-sn-glycero-3-phosphoglycerol (n-C18:0) [cytosol] | several | - | - | -
2-Acyl-sn-glycero-3-phosphoglycerol (n-C18:1) transporter via facilitated diffusion (periplasm) | 2-Acyl-sn-glycero-3-phosphoglycerol (n-C18:1) [periplasm] -> 2-Acyl-sn-glycero-3-phosphoglycerol (n-C18:1) [cytosol] | several | - | - | -
4 hydroxyphenylacetate transport in via proton symport periplasm | H+ [periplasm] + 4-Hydroxyphenylacetate [periplasm] -> H+ [cytosol] + 4-Hydroxyphenylacetate [cytosol] | several | - | WP_051428036.1 | -
N-Acetyl-D-glucosamine transport via PEP:Pyr PTS  (periplasm) | Phosphoenolpyruvate [cytosol] + N-Acetyl-D-glucosamine [periplasm] -> N-Acetyl-D-glucosamine 6-phosphate [cytosol] + Pyruvate [cytosol] | several | - | WP_023483040.1 and WP_023483390.1 and WP_036655800.1 | -
Acetate reversible transport via proton symport (periplasm) | Acetate [periplasm] + H+ [periplasm] <-> Acetate [cytosol] + H+ [cytosol] | several | - | WP_023484594.1 | -
Adenine transport via proton symport (reversible) (periplasm) | Adenine [periplasm] + H+ [periplasm] <-> Adenine [cytosol] + H+ [cytosol] | several | - | WP_036655298.1 | -
L-arabinose transport via proton antiport (periplasm) | L-Arabinose [cytosol] + H+ [periplasm] -> H+ [cytosol] + L-Arabinose [periplasm] | several | - | WP_036655147.1 | -
Arginine/ornithine antiporter (periplasm) | Ornithine [cytosol] + L-Arginine [periplasm] <-> L-Arginine [cytosol] + Ornithine [periplasm] | several | - | WP_051427846.1 | -
Aspartate transport via proton symport (2 H) (periplasm) | L-Aspartate [periplasm] + 2 H+ [periplasm] -> L-Aspartate [cytosol] + 2 H+ [cytosol] | several | - | WP_023484594.1 | -
L-asparate transport via proton symport (3 H) (periplasm) | L-Aspartate [periplasm] + 3 H+ [periplasm] -> L-Aspartate [cytosol] + 3 H+ [cytosol] | several | - | WP_036657248.1 | -
L-aspartate transport in via proton symport (periplasm) | L-Aspartate [periplasm] + H+ [periplasm] -> L-Aspartate [cytosol] + H+ [cytosol] | several | - | WP_023484429.1 | -
Benzoate transport in via proton symport (periplasm) | H+ [periplasm] + Benzoate [periplasm] -> H+ [cytosol] + Benzoate [cytosol] | several | - | WP_023484594.1 | -
Calcium transport via ABC system (periplasm) | ATP [cytosol] + H2O [cytosol] + Calcium [periplasm] -> ADP [cytosol] + Calcium [cytosol] + H+ [cytosol] + Phosphate [cytosol] | several | 3.6.3.8 | WP_023483455.1 | -
CO2 transporter via diffusion (periplasm) | CO2 [periplasm] <-> CO2 [cytosol] | several | - | none (spontaneous) | -
D-carnitine outward transport (H+ antiport) | D-Carnitine [periplasm] + H+ [periplasm] <-> D-Carnitine [cytosol] + H+ [cytosol] | several | - | WP_036655138.1 | -
L-carnitine outward transport (H+ antiport) | L-Carnitine [periplasm] + H+ [periplasm] <-> L-Carnitine [cytosol] + H+ [cytosol] | several | - | WP_036655138.1 | -
Chromate transport via ABC system (periplasm) | ATP [cytosol] + H2O [cytosol] + Chromate [periplasm] -> ADP [cytosol] + H+ [cytosol] + Phosphate [cytosol] + Chromate [cytosol] | several | - | WP_023483340.1 and WP_023483342.1 and WP_023483343.1 and WP_036654479.1 | -
L-cysteine export via ABC system (cytoplasm to periplasm) | ATP [cytosol] + L-Cysteine [cytosol] + H2O [cytosol] -> ADP [cytosol] + H+ [cytosol] + Phosphate [cytosol] + L-Cysteine [periplasm] | several | 3.6.3.21 | WP_023483932.1 and WP_036655124.1 | -
D-alanine transport in via proton symport (periplasm) | D-Alanine [periplasm] + H+ [periplasm] -> D-Alanine [cytosol] + H+ [cytosol] | several | - | - | -
D-arabinose transport via proton antiport (periplasm) | H+ [periplasm] + D Arabinose [cytosol] -> H+ [cytosol] + D Arabinose [periplasm] | several | - | WP_023482915.1 | -
Ethanol reversible transport via diffusion (periplasm) | Ethanol [periplasm] <-> Ethanol [cytosol] | several | - | none (spontaneous) | -
Fatty-acid--CoA ligase (isovalerate transport via vectoral Co-A coupling) | ATP [cytosol] + CoA [cytosol] + H+ [periplasm] + 3-Methylbutanoic acid [periplasm] -> AMP [cytosol] + H+ [cytosol] + Diphosphate [cytosol] + Isovaleryl-CoA [cytosol] | several | - | - | -
Iron (II) transport via ABC system (GTP) (periplasm) | GTP [cytosol] + H2O [cytosol] + Fe2+ [periplasm] -> Fe2+ [cytosol] + GDP [cytosol] + H+ [cytosol] + Phosphate [cytosol] | several | - | WP_023482827.1 | -
Iron (III) transport via ABC system (GTP) (periplasm) | GTP [cytosol] + H2O [cytosol] + Fe3+ [periplasm] -> Fe3+ [cytosol] + GDP [cytosol] + H+ [cytosol] + Phosphate [cytosol] | several | - | WP_023482827.1 | -
Enterochelin transport (secretion) | Enterochelin [cytosol] + H+ [periplasm] -> H+ [cytosol] + Enterochelin [periplasm] | several | - | - | -
D-fructose transport via PEP:Pyr PTS (periplasm) | Phosphoenolpyruvate [cytosol] + D-Fructose [periplasm] -> D-Fructose 1-phosphate [cytosol] + Pyruvate [cytosol] | several | - | (WP_023482482.1 and WP_036655800.1 and WP_036658103.1) or (WP_023482482.1 and WP_023483040.1 and WP_036655800.1 and WP_036658103.1) | -
Fumarate transport via proton symport (2 H) (periplasm) | Fumarate [periplasm] + 2 H+ [periplasm] -> Fumarate [cytosol] + 2 H+ [cytosol] | several | - | WP_023484594.1 | -
Succinate:fumarate antiporter (periplasm) | Succinate [cytosol] + Fumarate [periplasm] <-> Fumarate [cytosol] + Succinate [periplasm] | several | - | WP_023482331.1 or WP_036657248.1 | -
Succinate transport via proton symport (2 H) (periplasm) | 2 H+ [periplasm] + Succinate [periplasm] -> 2 H+ [cytosol] + Succinate [cytosol] | several | - | WP_023484594.1 | -
Succintate transport via proton symport (3 H) (periplasm) | 3 H+ [periplasm] + Succinate [periplasm] -> 3 H+ [cytosol] + Succinate [cytosol] | several | - | WP_036657248.1 | -
Fumarate transport via proton symport (3 H) (periplasm) | Fumarate [periplasm] + 3 H+ [periplasm] -> Fumarate [cytosol] + 3 H+ [cytosol] | several | - | WP_023482331.1 or WP_036657248.1 | -
D-gluconate transport via proton symport, reversible (periplasm) | D-Gluconate [periplasm] + H+ [periplasm] <-> D-Gluconate [cytosol] + H+ [cytosol] | several | - | WP_036654178.1 | -
D-glucose transport via PEP:Pyr PTS (periplasm) | Phosphoenolpyruvate [cytosol] + D-Glucose [periplasm] -> D-Glucose 6-phosphate [cytosol] + Pyruvate [cytosol] | several | - | (WP_023483391.1 and WP_036655800.1) or (WP_023483040.1 and WP_023483391.1 and WP_036655800.1 and WP_036658210.1) | -
4-aminobutyrate/glutamate antiport (periplasm) | 4-Aminobutanoate [cytosol] + L-Glutamate [periplasm] <-> L-Glutamate [cytosol] + 4-Aminobutanoate [periplasm] | several | - | WP_036655882.1 | -
L-glutamate transport via proton symport, reversible (periplasm) | L-Glutamate [periplasm] + H+ [periplasm] <-> L-Glutamate [cytosol] + H+ [cytosol] | several | - | WP_023484429.1 | -
Glycerol transport via channel (periplasm) | Glycerol [cytosol] <-> Glycerol [periplasm] | several | - | none (spontaneous) | -
H2O transport via diffusion (periplasm) | H2O [periplasm] <-> H2O [cytosol] | several | - | none (spontaneous) | -
Hydrogen transport diffusion (periplasm) | H2 [periplasm] <-> H2 [cytosol] | several | - | none (spontaneous) | -
Na+/myo-inositol symporter (periplasm) | Myo-Inositol [periplasm] + Sodium [periplasm] -> Myo-Inositol [cytosol] + Sodium [cytosol] | several | - | WP_023485282.1 | -
L-lysine transport in via proton symport (periplasm) | H+ [periplasm] + L-Lysine [periplasm] -> H+ [cytosol] + L-Lysine [cytosol] | several | - | WP_077584972.1 | -
Malate transport via proton symport (2 H) (periplasm) | 2 H+ [periplasm] + L-Malate [periplasm] -> 2 H+ [cytosol] + L-Malate [cytosol] | several | - | WP_023484594.1 | -
Malate transport via proton symport (3 H) (periplasm) | 3 H+ [periplasm] + L-Malate [periplasm] -> 3 H+ [cytosol] + L-Malate [cytosol] | several | - | WP_036657248.1 | -
2-O-alpha-mannosyl-D-glycerate transport via PEP:Pyr PTS (periplasm) | Phosphoenolpyruvate [cytosol] + 2(alpha-D-Mannosyl)-D-glycerate [periplasm] -> 2(alpha-D-Mannosyl-6-phosphate)-D-glycerate [cytosol] + Pyruvate [cytosol] | several | - | WP_023483040.1 and WP_023483444.1 and WP_036655800.1 | -
Methanol reversible transport via diffusion (periplasm) | Methanol [periplasm] <-> Methanol [cytosol] | several | - | none (spontaneous) | -
Mannitol transport via PEP:Pyr PTS (periplasm) | Phosphoenolpyruvate [cytosol] + D-Mannitol [periplasm] -> D-Mannitol 1-phosphate [cytosol] + Pyruvate [cytosol] | several | - | WP_023482482.1 and WP_023483040.1 and WP_036655800.1 | -
Nitrogen exchange, diffusion (periplasm) | Nitrogen [periplasm] <-> Nitrogen [cytosol] | several | - | - | -
Oxaloacetate transport via proton symport 2 H  periplasm | 2 H+ [periplasm] + Oxaloacetate [periplasm] -> 2 H+ [cytosol] + Oxaloacetate [cytosol] | several | - | WP_023484594.1 | -
Orotate transport via proton symport (2 H) (periplasm) | 2 H+ [periplasm] + Orotate [periplasm] -> 2 H+ [cytosol] + Orotate [cytosol] | several | - | WP_023484594.1 | -
Oxalate:Formate antiporter (periplasm) | Formate [cytosol] + Oxalate [periplasm] <-> Oxalate [cytosol] + Formate [periplasm] | several | - | - | -
Phosphatidate transport via ABC system (n-C14:0, periplasm) | ATP [cytosol] + H2O [cytosol] + 1,2-ditetradecanoyl-sn-glycerol 3-phosphate [cytosol] -> ADP [cytosol] + H+ [cytosol] + Phosphate [cytosol] + 1,2-ditetradecanoyl-sn-glycerol 3-phosphate [periplasm] | several | - | WP_036654135.1 or WP_036655303.1 | -
Phosphatidate transport via ABC system (n-C14:1, periplasm) | ATP [cytosol] + H2O [cytosol] + 1,2-ditetradec-7-enoyl-sn-glycerol 3-phosphate [cytosol] -> ADP [cytosol] + H+ [cytosol] + Phosphate [cytosol] + 1,2-ditetradec-7-enoyl-sn-glycerol 3-phosphate [periplasm] | several | - | WP_036654135.1 or WP_036655303.1 | -
Phosphatidate transport via ABC system (n-C16:1, periplasm) | ATP [cytosol] + H2O [cytosol] + 1,2-dihexadec-9-enoyl-sn-glycerol 3-phosphate [cytosol] -> ADP [cytosol] + H+ [cytosol] + Phosphate [cytosol] + 1,2-dihexadec-9-enoyl-sn-glycerol 3-phosphate [periplasm] | several | - | WP_036654135.1 or WP_036655303.1 | -
Phenylacetic acid transport via sodium symport MSF | Sodium [periplasm] + Phenylacetic acid [periplasm] <-> Sodium [cytosol] + Phenylacetic acid [cytosol] | several | - | - | -
Phosphatidylethanolamine transport via ABC system (n-C12:0, periplasm) | ATP [cytosol] + H2O [cytosol] + Phosphatidylethanolamine (didodecanoyl, n-C12:0) [cytosol] -> ADP [cytosol] + H+ [cytosol] + Phosphate [cytosol] + Phosphatidylethanolamine (didodecanoyl, n-C12:0) [periplasm] | several | - | WP_036654135.1 or WP_036655303.1 or WP_077585152.1 | -
Phosphatidylethanolamine transport via ABC system (n-C14:0, periplasm) | ATP [cytosol] + H2O [cytosol] + Phosphatidylethanolamine (ditetradecanoyl, n-C14:0) [cytosol] -> ADP [cytosol] + H+ [cytosol] + Phosphate [cytosol] + Phosphatidylethanolamine (ditetradecanoyl, n-C14:0) [periplasm] | several | - | WP_036654135.1 or WP_036655303.1 | -
Phosphatidylethanolamine transport via ABC system (n-C14:1, periplasm) | ATP [cytosol] + H2O [cytosol] + Phosphatidylethanolamine (ditetradec-7-enoyl, n-C14:1) [cytosol] -> ADP [cytosol] + H+ [cytosol] + Phosphate [cytosol] + Phosphatidylethanolamine (ditetradec-7-enoyl, n-C14:1) [periplasm] | several | - | WP_036654135.1 or WP_036655303.1 | -
Phosphatidylethanolamine transport via ABC system (n-C16:0, periplasm) | ATP [cytosol] + H2O [cytosol] + Phosphatidylethanolamine (dihexadecanoyl, n-C16:0) [cytosol] -> ADP [cytosol] + H+ [cytosol] + Phosphate [cytosol] + Phosphatidylethanolamine (dihexadecanoyl, n-C16:0) [periplasm] | several | - | WP_036654135.1 or WP_036655303.1 or WP_077585152.1 | -
Phosphatidylethanolamine transport via ABC system (n-C18:0, periplasm) | ATP [cytosol] + H2O [cytosol] + Phosphatidylethanolamine (dioctadecanoyl, n-C18:0) [cytosol] -> ADP [cytosol] + H+ [cytosol] + Phosphate [cytosol] + Phosphatidylethanolamine (dioctadecanoyl, n-C18:0) [periplasm] | several | - | WP_036654135.1 or WP_036655303.1 or WP_077585152.1 | -
Phosphatidylethanolamine transport via ABC system (n-C18:1, periplasm) | ATP [cytosol] + H2O [cytosol] + Phosphatidylethanolamine (dioctadec-11-enoyl, n-C18:1) [cytosol] -> ADP [cytosol] + H+ [cytosol] + Phosphate [cytosol] + Phosphatidylethanolamine (dioctadec-11-enoyl, n-C18:1) [periplasm] | several | - | WP_036654135.1 or WP_036655303.1 or WP_077585152.1 | -
Phosphatidylglycerol transport via ABC system (n-C16:0, periplasm) | ATP [cytosol] + H2O [cytosol] + Phosphatidylglycerol (dihexadecanoyl, n-C16:0) [cytosol] -> ADP [cytosol] + H+ [cytosol] + Phosphate [cytosol] + Phosphatidylglycerol (dihexadecanoyl, n-C16:0) [periplasm] | several | - | WP_036654135.1 or WP_036655303.1 | -
Phosphatidylglycerol transport via ABC system (n-C16:1, periplasm) | ATP [cytosol] + H2O [cytosol] + Phosphatidylglycerol (dihexadec-9-enoyl, n-C16:1) [cytosol] -> ADP [cytosol] + H+ [cytosol] + Phosphate [cytosol] + Phosphatidylglycerol (dihexadec-9-enoyl, n-C16:1) [periplasm] | several | - | WP_036654135.1 or WP_036655303.1 | -
Phosphatidylglycerol transport via ABC system (n-C18:1, periplasm) | ATP [cytosol] + H2O [cytosol] + Phosphatidylglycerol (dioctadec-11-enoyl, n-C18:1) [cytosol] -> ADP [cytosol] + H+ [cytosol] + Phosphate [cytosol] + Phosphatidylglycerol (dioctadec-11-enoyl, n-C18:1) [periplasm] | several | - | WP_036654135.1 or WP_036655303.1 | -
Phosphatidylglycerophosphate transport via ABC system (n-C12:0, periplasm) | ATP [cytosol] + H2O [cytosol] + Phosphatidylglycerophosphate (didodecanoyl, n-C12:0) [cytosol] -> ADP [cytosol] + H+ [cytosol] + Phosphate [cytosol] + Phosphatidylglycerophosphate (didodecanoyl, n-C12:0) [periplasm] | several | - | WP_036654135.1 or WP_036655303.1 or WP_077585152.1 | -
Phosphatidylglycerophosphate transport via ABC system (n-C16:1, periplasm) | ATP [cytosol] + H2O [cytosol] + Phosphatidylglycerophosphate (dihexadec-9-enoyl, n-C16:1) [cytosol] -> ADP [cytosol] + H+ [cytosol] + Phosphate [cytosol] + Phosphatidylglycerophosphate (dihexadec-9-enoyl, n-C16:1) [periplasm] | several | - | WP_036654135.1 or WP_036655303.1 or WP_077585152.1 | -
Phosphatidylglycerophosphate transport via ABC system (n-C18:0, periplasm) | ATP [cytosol] + H2O [cytosol] + Phosphatidylglycerophosphate (dioctadecanoyl, n-C18:0) [cytosol] -> ADP [cytosol] + H+ [cytosol] + Phosphate [cytosol] + Phosphatidylglycerophosphate (dioctadecanoyl, n-C18:0) [periplasm] | several | - | WP_036654135.1 or WP_036655303.1 or WP_077585152.1 | -
Protoheme transport via ABC system (periplasm) | ATP [cytosol] + H2O [cytosol] + Protoheme [cytosol] -> ADP [cytosol] + H+ [cytosol] + Phosphate [cytosol] + Protoheme [periplasm] | several | 3.6.3.41 | - | -
Na+/Propionate symporter (periplasm) | Sodium [periplasm] + Propionate (n-C3:0) [periplasm] -> Sodium [cytosol] + Propionate (n-C3:0) [cytosol] | several | - | - | -
L-proline reversible transport via proton symport (periplasm) | H+ [periplasm] + L-Proline [periplasm] <-> H+ [cytosol] + L-Proline [cytosol] | several | - | WP_036655138.1 | -
Putrescine transport via ABC system (periplasm) | ATP [cytosol] + H2O [cytosol] + Putrescine [periplasm] -> ADP [cytosol] + H+ [cytosol] + Phosphate [cytosol] + Putrescine [cytosol] | several | 3.6.3.31 | WP_023484171.1 | -
Putrescine transport in via proton symport | H+ [periplasm] + Putrescine [periplasm] -> H+ [cytosol] + Putrescine [cytosol] | several | - | WP_036655592.1 | -
Salicin transport via PEPPyr  periplasm | Phosphoenolpyruvate [cytosol] + Salicin [periplasm] -> Pyruvate [cytosol] + Salicin 6-phosphate [cytosol] | several | - | - | -
L-serine reversible transport via proton symport (periplasm) | H+ [periplasm] + L-Serine [periplasm] <-> H+ [cytosol] + L-Serine [cytosol] | several | - | WP_023483215.1 | -
Sulfite transport via ABC system (periplasm) | ATP [cytosol] + H2O [cytosol] + Sulfite [periplasm] -> ADP [cytosol] + H+ [cytosol] + Phosphate [cytosol] + Sulfite [cytosol] | several | - | WP_023483340.1 and WP_023483342.1 and WP_023483343.1 and WP_036654479.1 | -
Taurine transport via ABC system (periplasm) | ATP [cytosol] + H2O [cytosol] + Taurine [periplasm] -> ADP [cytosol] + H+ [cytosol] + Phosphate [cytosol] + Taurine [cytosol] | several | 3.6.3.36 | - | -
Uracil transport in via proton symport (periplasm) | H+ [periplasm] + Uracil [periplasm] -> H+ [cytosol] + Uracil [cytosol] | several | - | WP_023482778.1 | -
Glutathione export via ABC system (cytoplasm to periplasm) | ATP [cytosol] + Reduced glutathione [cytosol] + H2O [cytosol] -> ADP [cytosol] + H+ [cytosol] + Phosphate [cytosol] + Reduced glutathione [periplasm] | several | - | WP_046654993.1 or (WP_023483932.1 and WP_036655124.1) | -
Reduced glutathione via ABC system (periplasm) | ATP [cytosol] + H2O [cytosol] + Reduced glutathione [periplasm] -> ADP [cytosol] + Reduced glutathione [cytosol] + H+ [cytosol] + Phosphate [cytosol] | several | - | - | -
Lactose transport via proton aniport (periplasm) | Lactose [cytosol] + H+ [periplasm] -> H+ [cytosol] + Lactose [periplasm] | several | - | WP_036655147.1 | -
Lactose transport via proton symport (periplasm) | H+ [periplasm] + Lactose [periplasm] <-> H+ [cytosol] + Lactose [cytosol] | several | - | - | -
Melibiose transport in via symport (periplasm) | H+ [periplasm] + Melibiose [periplasm] -> H+ [cytosol] + Melibiose [cytosol] | several | - | - | -
Melibiose transport in via antiport (periplasm) | Melibiose [cytosol] + H+ [periplasm] -> H+ [cytosol] + Melibiose [periplasm] | several | - | WP_036655147.1 | -